Arginine biosynthesis - Pseudanabaena galeata
KEGG pathway pgx00220
Organism: Pseudanabaena galeata (Prokaryotes > Bacteria > Cyanobacteriota > Pseudanabaena)
Genes are placed on KEGG's reference pathway by orthology. The organism may not use every step.
Only part of this genome's gene assignments is listed here.
Class: Metabolism > Amino acid metabolism

[Ornithine biosynthesis, glutamate => ornithine (module M00028, complete in this genome)]
(1) L-Glutamate => N-Acetyl-L-glutamate. Acetyl-CoA + L-Glutamate <=> CoA + N-Acetyl-L-glutamate (R00259, EC 2.3.1.1). Catalysed by glutamate N-acetyltransferase / amino-acid N-acetyltransferase: argJ (OA858_09225).
(2) N-Acetyl-L-glutamate => N-Acetyl-L-glutamate 5-phosphate. ATP + N-Acetyl-L-glutamate <=> ADP + N-Acetyl-L-glutamate 5-phosphate (R02649, EC 2.7.2.8). Catalysed by acetylglutamate kinase: argB (OA858_04290).
(3) N-Acetyl-L-glutamate 5-phosphate => N-Acetyl-L-glutamate 5-semialdehyde. N-Acetyl-L-glutamate 5-semialdehyde + Orthophosphate + NADP+ <=> N-Acetyl-L-glutamate 5-phosphate + NADPH + H+ (R03443, EC 1.2.1.38). Catalysed by N-acetyl-gamma-glutamyl-phosphate reductase: argC (OA858_07805).
(4) N-Acetyl-L-glutamate 5-semialdehyde => N-Acetylornithine. N-Acetylornithine + 2-Oxoglutarate <=> N-Acetyl-L-glutamate 5-semialdehyde + L-Glutamate (R02283, EC 2.6.1.11). Catalysed by acetylornithine/N-succinyldiaminopimelate aminotransferase: OA858_04320.
(5) N-Acetylornithine <=> L-Ornithine. N-Acetylornithine + L-Glutamate <=> L-Ornithine + N-Acetyl-L-glutamate (R02282, EC 2.3.1.35). Catalysed by glutamate N-acetyltransferase / amino-acid N-acetyltransferase: argJ.

[Ornithine-ammonia cycle (module M00978, complete in this genome)]
(1) Ammonia => L-Glutamine. Reaction R00253.
(2) L-Glutamine => Carbamoyl phosphate. 2 ATP + L-Glutamine + HCO3- + H2O <=> 2 ADP + Orthophosphate + L-Glutamate + Carbamoyl phosphate (R00575, EC 6.3.5.5). Catalysed by carbamoyl-phosphate synthase large subunit: carB (OA858_00505); carbamoyl-phosphate synthase small subunit: carA (OA858_04725).
(3) Carbamoyl phosphate => L-Citrulline. Carbamoyl phosphate + L-Ornithine <=> Orthophosphate + L-Citrulline (R01398, EC 2.1.3.3). Catalysed by ornithine carbamoyltransferase: argF (OA858_07180).
(4) L-Citrulline => N-(L-Arginino)succinate. Reaction R01954.
(5) N-(L-Arginino)succinate => L-Arginine. N-(L-Arginino)succinate <=> Fumarate + L-Arginine (R01086, EC 4.3.2.1). Catalysed by argininosuccinate lyase: argH (OA858_12235).
(6) L-Arginine => CO2 + Ammonia. L-Arginine + 2 H2O <=> L-Ornithine + CO2 + 2 Ammonia (R13308, EC 3.5.3.27). Catalysed by arginine dihydrolase / ornithine cyclodeaminase: OA858_04845.

[Further reactions]
- L-Glutamate <=> Ammonia. L-Glutamate + NADP+ + H2O <=> 2-Oxoglutarate + Ammonia + NADPH + H+ (R00248, EC 1.4.1.4). Catalysed by glutamate dehydrogenase (NADP+): OA858_02670.
- L-Glutamine => Ammonia. L-Glutamine + H2O <=> L-Glutamate + Ammonia (R00256, EC 3.5.1.2, 6.3.5.5). Catalysed by carbamoyl-phosphate synthase large subunit: carB; carbamoyl-phosphate synthase small subunit: carA; phosphoribosylformylglycinamidine synthase subunit PurQ / glutaminase: purQ (OA858_01895).
- Urea => Ammonia + HCO3-. Urea + 2 H2O <=> HCO3- + 2 Ammonia (R13420, EC 3.5.1.5). Catalysed by urease subunit alpha: ureC (OA858_06095); urease subunit beta: OA858_06105; urease subunit gamma: ureA (OA858_06110).

[Modules complete in this genome]
- Ornithine biosynthesis, glutamate => ornithine (M00028)
- Ornithine-ammonia cycle (M00978)
